Succinyl-CoA degradation in Motacilla alba

Class: Ketone metabolism. Proteins placed by automatic annotation (unreviewed entries).

Other members. Genes: Oxct1 (MOTALB_R11618, A0A7K5CAR1)
